Organism: Spirodela polyrhiza
Source: MapMan bin assignment (MapMan store resource 545)

Genes assigned to this bin (2):
- spipo23g0026500
- spipo4g0007500

MapMan bin: Redox homeostasis > ascorbate-based redox regulation > dehydroascorbate reductase (DHAR)
Identifier: 10.5.5
Parent bin: Redox homeostasis > ascorbate-based redox regulation
